Pantothenate/CoA biosynthesis in Lachnoclostridium phytofermentans ISDg

Genome GCF_000018685.1 (Clostridia); 3 of 13 orthologous groups present.

- GadA, Aspartate 1-decarboxylase (COG0076; EC 4.1.1.11): CPHY_RS11140 (WP_012200177.1, 479 aa)
- CoaD, Phosphopantetheine adenylyltransferase (COG0669; EC 2.7.7.3): CPHY_RS06920 (WP_012199352.1, 163 aa)
- CoaE, Dephospho-CoA kinase (COG0237; EC 2.7.1.24): CPHY_RS14450 (WP_012200813.1, 206 aa)
Not found in this genome: PanB (COG0413), PanE (COG1893), PanD (COG0853), PanC (COG0414), aPPS (COG1701), CoaA (COG1072), PanK (COG5146), PoK (COG1829), CoaBC (COG0452), CAB4 (COG1019)
